Methylamine degradation in Austwickia chelonae NBRC 105200

Class: One-carbon metabolism. Proteins placed by automatic annotation (unreviewed entries).

Other members. Genes: AUCHE_05_01460 (K6ULH1)
